Organism: Candidatus Sodalis pierantonii str. SOPE. Proteins placed by automatic annotation (unreviewed entries).

Sub-pathway: 5-phospho-alpha-D-ribose 1-diphosphate from D-ribose 5-phosphate (route I)
Step 1 of 1: ribose-phosphate diphosphokinase (EC 2.7.6.1). Genes: prs (SOPEG_2484, W0HK14)
  D-ribose 5-phosphate + ATP = 5-phospho-alpha-D-ribose 1-diphosphate + AMP + H(+) [RHEA:15609]

Not placed at a step:
Member: phosphopentomutase (EC 5.4.2.7). Genes: deoB (SOPEG_1285, W0HIJ9)
  2-deoxy-alpha-D-ribose 1-phosphate = 2-deoxy-D-ribose 5-phosphate [RHEA:27658]
  alpha-D-ribose 1-phosphate = D-ribose 5-phosphate [RHEA:18793]

Pathway: 5-phospho-alpha-D-ribose 1-diphosphate biosynthesis (metabolic intermediate biosynthesis) in Candidatus Sodalis pierantonii str. SOPE.
